# TGF-beta signaling pathway - Panulirus ornatus (ornate spiny lobster)
KEGG pathway porn04350
Organism: Panulirus ornatus (ornate spiny lobster) (Eukaryotes > Animals > other Arthropods > Crustaceans)
The steps and any description are KEGG's general ones. This genome's genes are matched to them by orthology.
Only part of this genome's gene assignments is listed here.
Class: Environmental Information Processing > Signal transduction

Interactions and regulation (reference wiring, genes placed by orthology):
139754142 [BMP2] activates tkv/sax.
tkv/sax activates 139759850 [SMAD1] by phosphorylation.
tkv/sax binds 139746904 [BMPR2] and fra.
139759976 [INHBB] activates tkv/sax.
139760357 [RGMB] binds tkv/sax.
139759850 [SMAD1] activates Med.
139761528 [NBL1] inhibits 139754142 [BMP2]/139759521 [BMP7].
139754142 [BMP2]/139759521 [BMP7] activates 139746904 [BMPR2].
139749763 [CHRD] inhibits 139754142 [BMP2]/139759521 [BMP7].
139766304 [BAMBI] inhibits tkv/sax.
rl inhibits 139759850 [SMAD1] and 139757156 [SMAD3].
139757156 [SMAD3] activates Med.
139753769 [TMEM53] inhibits 139759850 [SMAD1].
MAN1 inhibits 139759850 [SMAD1] and 139757156 [SMAD3].
139766304 [BAMBI] inhibits 139753815 [TGFBR1].
139753815 [TGFBR1] activates 139757156 [SMAD3] by phosphorylation.
Dad inhibits 139757156 [SMAD3] and 139759850 [SMAD1].
Dad binds Smurf.
Smurf inhibits 139753815 [TGFBR1].
Sara dissociates from 139757156 [SMAD3].
The complex of Med + 139757156 [SMAD3] activates the complex of 139756918 [TFDP1] + 139767477 [E2F4_5] + 139749910 [RBL1].
The complex of 139756918 [TFDP1] + 139767477 [E2F4_5] + 139749910 [RBL1] represses expression of 139758333 [MYC].
The complex of 139747436 [SKP1] + Cul1 + Roc1a inhibits 139757156 [SMAD3].
Snoo binds the complex of HDAC1 + Sin3A.
The complex of Snoo + HDAC1 + Sin3A inhibits Med.
139758442 [TGIF1] inhibits 139757156 [SMAD3].
139759976 [INHBB] activates put.
139766304 [BAMBI] inhibits sax.
sax activates 139757156 [SMAD3] by phosphorylation.
Rho1 activates Rok.
mts/Pp2A-29B activates 139757755 [RPS6KB] by dephosphorylation.

Genes:
139747436: S-phase kinase-associated protein 1 [K03094]
Cul1 (139753258): cullin 1 [K03347]
Pp2A-29B (139765623): serine/threonine-protein phosphatase 2A regulatory subunit A [K03456]
Roc1a (139746061): RING-box protein 1A [K03868; EC 2.3.2.32]
rl (139762494): mitogen-activated protein kinase 1/3 [K04371; EC 2.7.11.24]
139758333: Myc proto-oncogene protein [K04377]
mts (139750717): serine/threonine-protein phosphatase 2A catalytic subunit [K04382; EC 3.1.3.16]
nej (139760074): E1A/CREB-binding protein [K04498; EC 2.3.1.48]
Med (139751839): mothers against decapentaplegic homolog 4 [K04501]
Rho1 (139757641): Ras homolog gene family, member A [K04513]
Rok (139763489): Rho-associated protein kinase 1 [K04514; EC 2.7.11.39]
139749763: chordin [K04657]
139746904: bone morphogenetic protein receptor type-2 [K04671; EC 2.7.11.30]
139753815: TGF-beta receptor type-1 [K04674; EC 2.7.11.30]
sax (139765947): activin receptor type-1 isoform X1 [K04675; EC 2.7.11.30]
139759850: mothers against decapentaplegic homolog 1 [K04676]
Dad (139749235): mothers against decapentaplegic homolog 6 [K04677]
Smurf (139766382): E3 ubiquitin ligase SMURF1/2 [K04678; EC 2.3.2.26]
Sara (139757238): MAD, mothers against decapentaplegic interacting protein [K04679]
139749910: retinoblastoma-like protein 1 [K04681]
139767477: transcription factor E2F4/5 [K04682]
139756918: transcription factor Dp-1 [K04683]
139757755: ribosomal protein S6 kinase beta [K04688; EC 2.7.11.1]
HDAC1 (139751185): histone deacetylase 1/2 [K06067; EC 3.5.1.98]
fra (139757430): neogenin [K06766]
139764080: fibrillin 1 [K06825]
139760357: RGM domain family member B [K06847]
139766304: BMP and activin membrane-bound inhibitor [K10162]
Sin3A (139761983): paired amphipathic helix protein Sin3a [K11644]
tkv (139760779): bone morphogenetic protein receptor type-1B [K13578; EC 2.7.11.30]
put (139757804): activin receptor type-2B [K13596; EC 2.7.11.30]
139759521: bone morphogenetic protein 7 [K16621]
139758442: homeobox protein TGIF1 [K19383]
MAN1 (139762841): inner nuclear membrane protein Man1 [K19410]
139761528: neuroblastoma suppressor of tumorigenicity 1 [K19558]
139754142: bone morphogenetic protein 2 [K21283]
139759976: inhibin beta B chain [K22687]
139755945: thrombospondin type-1 domain-containing protein 4 [K23377]
139757156: mothers against decapentaplegic homolog 3 [K23605]
Snoo (139752903): Ski oncogene [K26503]
139753769: transmembrane protein 53 [K28359]
